Organism: Solanum lycopersicum
Source: MapMan bin assignment (PLAZA 5.0)

Genes assigned to this bin (1):
- LOC101248975 (N6-adenosine-methyltransferase non-catalytic subunit MTB)

MapMan bin: RNA processing > RNA modification > mRNA methylation > adenosine N6-methylation > adenosine N6-methyltransferase complex > component MTB
Identifier: 16.5.8.1.1.2
Parent bin: RNA processing > RNA modification > mRNA methylation > adenosine N6-methylation > adenosine N6-methyltransferase complex
